Organism: Streptomyces ferrugineus. Proteins placed by automatic annotation (unreviewed entries).

Member: valine dehydrogenase (NAD(+)) (EC 1.4.1.23). Genes: IM697_02330 (A0A7M2SM35)
  L-valine + NAD(+) + H2O = 3-methyl-2-oxobutanoate + NH4(+) + NADH + H(+) [RHEA:30763]

Pathway: L-valine degradation (amino-acid degradation) in Streptomyces ferrugineus.
